A KEGG organism pathway
Organism: Amycolatopsis rhabdoformis (Prokaryotes > Bacteria > Actinomycetota > Amycolatopsis)
Projected from a reference pathway through KEGG orthologs, so not all of it need apply to this organism.
Only part of this genome's gene assignments is listed here.

Reactions
* 2-Bromomaleylacetate => 2-Maleylacetate. 2-Bromomaleylacetate + NADH + H+ <=> 2-Maleylacetate + NAD+ + Bromide (R07781, EC 1.3.1.32). Catalysed by maleylacetate reductase: VSH64_45320, VSH64_45325, VSH64_45500.
* Bromoxynil => 3,5-Dibromo-4-hydroxybenzamide. Bromoxynil + H2O <=> 3,5-Dibromo-4-hydroxybenzamide (R07780, EC 4.2.1.84). Catalysed by nitrile hydratase subunit alpha: nthA (VSH64_26155); nitrile hydratase subunit beta: nthB (VSH64_26160).
* 3-Fluorocatechol => 2-Fluoro-cis,cis-muconate. 3-Fluorocatechol + Oxygen <=> 2-Fluoro-cis,cis-muconate (R08114, EC 1.13.11.1). Catalysed by catechol 1,2-dioxygenase: catA (VSH64_19145), catA (VSH64_31580).
* 5-Fluoromuconolactone => 2-Maleylacetate. 5-Fluoromuconolactone + H2O <=> 2-Maleylacetate + Hydrofluoric acid (R08120, EC 3.1.1.45). Catalysed by carboxymethylenebutenolidase: VSH64_13750, VSH64_38630.
* 4-Fluorocatechol => 3-Fluoro-cis,cis-muconate. 4-Fluorocatechol + Oxygen <=> 3-Fluoro-cis,cis-muconate (R08115, EC 1.13.11.1). Catalysed by catechol 1,2-dioxygenase: catA.
* 4-Fluoromuconolactone => 2-Maleylacetate. 4-Fluoromuconolactone + H2O <=> 2-Maleylacetate + Hydrofluoric acid (R08121, EC 3.1.1.45). Catalysed by carboxymethylenebutenolidase: VSH64_13750, VSH64_38630.

Name of this pathway: Fluorobenzoate degradation - Amycolatopsis rhabdoformis
KEGG pathway arhd00364
Class: Metabolism > Xenobiotics biodegradation and metabolism
